MapMan bin: Protein biosynthesis > translation elongation > eEF2 mRNA-translocation factor activity > regulatory eEF2 diphthamide-modification > diphthamide biosynthesis chaperone (DPH3)
Species: Triticum aestivum
Database: MapMan bin assignment (PLAZA 5.0)
Identifier: 17.5.2.2.3
Parent bin: Protein biosynthesis > translation elongation > eEF2 mRNA-translocation factor activity > regulatory eEF2 diphthamide-modification

Genes assigned to this bin (5):
LOC123104897 LOC123105330 LOC123113188 LOC123122711 TraesCS5B03G1054900
